UDP-N-acetyl-alpha-D-glucosamine biosynthesis in Brevibacillus nitrificans

Class: Nucleotide-sugar biosynthesis. Proteins placed by automatic annotation (unreviewed entries).

Sub-pathway: UDP-N-acetyl-alpha-D-glucosamine from N-acetyl-alpha-D-glucosamine 1-phosphate
Step 1 of 1: UDP-N-acetylglucosamine diphosphorylase (EC 2.7.7.23); glucosamine-1-phosphate N-acetyltransferase (EC 2.3.1.157). Genes: glmU (EDM59_12085, A0A3M8DC86)
  N-acetyl-alpha-D-glucosamine 1-phosphate + UTP + H(+) = UDP-N-acetyl-alpha-D-glucosamine + diphosphate [RHEA:13509]
  alpha-D-glucosamine 1-phosphate + acetyl-CoA = N-acetyl-alpha-D-glucosamine 1-phosphate + CoA + H(+) [RHEA:13725]
